Isoleucine biosynthesis from threonine

Organism: Daucus carota
Source: Plant Reactome R-DCA-1119460; GO: L-isoleucine biosynthetic process (GO:1901705)

Inferred computationally, by protein orthology, from the curated rice pathway; names of forms and residue numbers follow that pathway's proteins.

Part of: Amino acid biosynthesis

Steps in order:

Step 1: threonine ammonia-lyase
Equation: L-Thr → 2OBUTA + NH3
Location: cytosol
Catalysed by: Homologues of cysteine synthase (LOC_OS03G50510.1), threonine deaminase activity (EC 4.3.1.19)
Where:
  L-Thr = L-threonine zwitterion
  2OBUTA = 2-oxobutanoate
  Homologues of cysteine synthase (LOC_OS03G50510.1) = any of LOC108220713, LOC108227858
Followed by: step 2

Step 2: acetolactate synthase
Equation: 2OBUTA + PYR → 2-aceto-2-hydroxy-butyrate + CO2
Location: cytosol
Catalysed by: acetolactate synthase, acetolactate synthase activity (EC 2.2.1.6)
Where:
  PYR = pyruvate
  2-aceto-2-hydroxy-butyrate = (S)-2-acetyl-2-hydroxybutanoic acid
  acetolactate synthase = any of LOC108210036, Homologues of ACT domain containing protein (LOC_OS02G39570.1), Homologues of Indole-3-pyruvic acid decarboxylase (LOC_OS07G49250.1), LOC108224121, Homologues of tartronate-semialdehyde synthase
  Homologues of ACT domain containing protein (LOC_OS02G39570.1) = any of LOC108210036, LOC108223340
  Homologues of Indole-3-pyruvic acid decarboxylase (LOC_OS07G49250.1) = any of LOC108216609, LOC108223320, LOC108217920, LOC108222368
  Homologues of tartronate-semialdehyde synthase = any of LOC108216609, LOC108223320, LOC108217920, LOC108222368
Followed by: step 3

Step 3: ketol-acid reductoisomerase
Equation: 2-aceto-2-hydroxy-butyrate + NADPH + H+ → 2,3-dihydroxy-3-methylvalerate + NADP+
Location: cytosol
Catalysed by: LOC108218802, ketol-acid reductoisomerase activity (EC 1.1.1.86)
Where:
  2,3-dihydroxy-3-methylvalerate = (2R,3R)-2,3-dihydroxy-3-methylpentanoic acid
Followed by: step 4

Step 4: dihydroxy-acid dehydratase
Equation: 2,3-dihydroxy-3-methylvalerate → 2-keto-3-methyl-valerate + H2O
Location: cytosol
Catalysed by: LOC108195972, dihydroxy-acid dehydratase activity (EC 4.2.1.9)
Where:
  2-keto-3-methyl-valerate = (S)-3-methyl-2-oxovaleric acid
Followed by: step 5

Step 5: branched-chain amino acid aminotransferase
Equation: 2-keto-3-methyl-valerate + L-Glu → L-Ile + 2OG
Location: cytosol
Catalysed by: Homologues of cytokinin-O-glucosyltransferase 2 (LOC_OS04G25800.1), branched-chain-amino-acid:2-oxoglutarate transaminase activity (EC 2.6.1.42)
Where:
  L-Glu = L-glutamate(1-)
  L-Ile = L-isoleucine zwitterion
  2OG = 2-oxoglutarate(2-)
  Homologues of cytokinin-O-glucosyltransferase 2 (LOC_OS04G25800.1) = any of LOC108218840, LOC108193760

Participating genes (13): LOC108193760, LOC108195972, LOC108210036, LOC108216609, LOC108217920, LOC108218802, LOC108218840, LOC108220713, LOC108222368, LOC108223320, LOC108223340, LOC108224121, LOC108227858